A KEGG organism pathway
Organism: Pontivivens nitratireducens (Prokaryotes > Bacteria > Alphaproteobacteria > Pontivivens)
Derived from the reference map by orthology, which does not show that the pathway is active here.

Genes
G8E03_01140: tRNA-Met [K14230]
G8E03_06850: tRNA-Met [K14230]
G8E03_11125: tRNA-Ile [K14230]
dnaK (G8E03_03060): molecular chaperone DnaK [K04043]
groL (G8E03_14955): chaperonin GroEL [K04077; EC 5.6.1.7]
G8E03_00930: gamma-glutamylcyclotransferase [K07232; EC 4.3.2.7]

The pathway described above: Integrated stress response (ISR) signaling pathway - Pontivivens nitratireducens
KEGG pathway mon04156
Class: Cellular Processes > Cell growth and death
